IMP biosynthesis via de novo pathway in Nocardioides oleivorans

Class: Purine metabolism. Proteins placed by automatic annotation (unreviewed entries).

Sub-pathway: IMP from 5-formamido-1-(5-phospho-D-ribosyl)imidazole-4-carboxamide
Step 1 of 1: IMP cyclohydrolase (EC 3.5.4.10); phosphoribosylaminoimidazolecarboxamide formyltransferase (EC 2.1.2.3). Genes: purH (EUA93_01820, A0A4Q2RW79)
  IMP + H2O = 5-formamido-1-(5-phospho-D-ribosyl)imidazole-4-carboxamide [RHEA:18445]
  (6R)-10-formyltetrahydrofolate + 5-amino-1-(5-phospho-beta-D-ribosyl)imidazole-4-carboxamide = 5-formamido-1-(5-phospho-D-ribosyl)imidazole-4-carboxamide + (6S)-5,6,7,8-tetrahydrofolate [RHEA:22192]

Sub-pathway: N(1)-(5-phospho-D-ribosyl)glycinamide from 5-phospho-alpha-D-ribose 1-diphosphate
Step 1 of 2: amidophosphoribosyltransferase (EC 2.4.2.14). Genes: purF (EUA93_09415, A0A4Q2S5M1)
  5-phospho-beta-D-ribosylamine + L-glutamate + diphosphate = 5-phospho-alpha-D-ribose 1-diphosphate + L-glutamine + H2O [RHEA:14905]
Step 2 of 2: phosphoribosylamine--glycine ligase (EC 6.3.4.13). Genes: purD (EUA93_09235, A0A4Q2RYZ2)
  5-phospho-beta-D-ribosylamine + glycine + ATP = N(1)-(5-phospho-beta-D-ribosyl)glycinamide + ADP + phosphate + H(+) [RHEA:17453]

Sub-pathway: N(2)-formyl-N(1)-(5-phospho-D-ribosyl)glycinamide from N(1)-(5-phospho-D-ribosyl)glycinamide (10-formyl THF route)
Step 1 of 1: phosphoribosylglycinamide formyltransferase 1 (EC 2.1.2.2). Genes: purN (EUA93_01825, A0A4Q2RZ00)
  N(1)-(5-phospho-beta-D-ribosyl)glycinamide + (6R)-10-formyltetrahydrofolate = N(2)-formyl-N(1)-(5-phospho-beta-D-ribosyl)glycinamide + (6S)-5,6,7,8-tetrahydrofolate + H(+) [RHEA:15053]

Sub-pathway: 5-amino-1-(5-phospho-D-ribosyl)imidazole from N(2)-formyl-N(1)-(5-phospho-D-ribosyl)glycinamide
Step 1 of 2: phosphoribosylformylglycinamidine synthase (EC 6.3.5.3). Genes: purS (EUA93_09305, A0A4V1RL47), purL (EUA93_09345, A0A4V1RLH9)
  N(2)-formyl-N(1)-(5-phospho-beta-D-ribosyl)glycinamide + L-glutamine + ATP + H2O = 2-formamido-N(1)-(5-O-phospho-beta-D-ribosyl)acetamidine + L-glutamate + ADP + phosphate + H(+) [RHEA:17129]
Step 1 of 2: phosphoribosylformylglycinamidine synthase (EC 6.3.5.3); glutaminase (EC 3.5.1.2). Genes: purQ (EUA93_09310, A0A4Q2S339)
  N(2)-formyl-N(1)-(5-phospho-beta-D-ribosyl)glycinamide + L-glutamine + ATP + H2O = 2-formamido-N(1)-(5-O-phospho-beta-D-ribosyl)acetamidine + L-glutamate + ADP + phosphate + H(+) [RHEA:17129]
  L-glutamine + H2O = L-glutamate + NH4(+) [RHEA:15889]
Step 2 of 2: phosphoribosylformylglycinamidine cyclo-ligase (EC 6.3.3.1). Genes: purM (EUA93_09420, A0A4V1RL49)
  2-formamido-N(1)-(5-O-phospho-beta-D-ribosyl)acetamidine + ATP = 5-amino-1-(5-phospho-beta-D-ribosyl)imidazole + ADP + phosphate + H(+) [RHEA:23032]

Sub-pathway: 5-amino-1-(5-phospho-D-ribosyl)imidazole-4-carboxylate from 5-amino-1-(5-phospho-D-ribosyl)imidazole (N5-CAIR route)
Step 1 of 2: 5-(carboxyamino)imidazole ribonucleotide synthase (EC 6.3.4.18). Genes: purK (EUA93_01235, A0A4Q2RYI2)
  5-amino-1-(5-phospho-beta-D-ribosyl)imidazole + hydrogencarbonate + ATP = 5-carboxyamino-1-(5-phospho-D-ribosyl)imidazole + ADP + phosphate + 2 H(+) [RHEA:19317]
Step 2 of 2: 5-(carboxyamino)imidazole ribonucleotide mutase (EC 5.4.99.18). Genes: purE (EUA93_01230, A0A4Q2RYL8)
  5-carboxyamino-1-(5-phospho-D-ribosyl)imidazole + H(+) = 5-amino-1-(5-phospho-D-ribosyl)imidazole-4-carboxylate [RHEA:13193]

Sub-pathway: 5-amino-1-(5-phospho-D-ribosyl)imidazole-4-carboxamide from 5-amino-1-(5-phospho-D-ribosyl)imidazole-4-carboxylate
Step 1 of 2: phosphoribosylaminoimidazolesuccinocarboxamide synthase (EC 6.3.2.6). Genes: purC (EUA93_09280, A0A4Q2RZ93)
  5-amino-1-(5-phospho-D-ribosyl)imidazole-4-carboxylate + L-aspartate + ATP = (2S)-2-[5-amino-1-(5-phospho-beta-D-ribosyl)imidazole-4-carboxamido]succinate + ADP + phosphate + 2 H(+) [RHEA:22628]
Step 2 of 2: adenylosuccinate lyase (EC 4.3.2.2). Genes: EUA93_09245 (A0A4V1RL46)
  (2S)-2-[5-amino-1-(5-phospho-beta-D-ribosyl)imidazole-4-carboxamido]succinate = 5-amino-1-(5-phospho-beta-D-ribosyl)imidazole-4-carboxamide + fumarate [RHEA:23920]
  N(6)-(1,2-dicarboxyethyl)-AMP = fumarate + AMP [RHEA:16853]

Sub-pathway: formate from 10-formyl-5,6,7,8-tetrahydrofolate
Step 1 of 1: formyltetrahydrofolate deformylase (EC 3.5.1.10). Genes: purU (EUA93_03415, A0A4Q2RZJ0)
  (6R)-10-formyltetrahydrofolate + H2O = (6S)-5,6,7,8-tetrahydrofolate + formate + H(+) [RHEA:19833]
